One subsystem of ecMitoYeast_batch (mitoYeast-GEM), a genome-scale metabolic model of Saccharomyces cerevisiae S288C: 66 reactions and 25 genes.

1. deoxyribokinase (No1)
   2-deoxy-D-ribose + ATP + 2.7233e-05 holo_prot_P25332 -> 2-deoxy-D-ribose 5-phosphate + ADP + H+  (cytoplasm)
   Genes: RBK1

2. ribokinase (No1)
   ATP + D-ribose + 2.572e-05 holo_prot_P25332 -> ADP + H+ + ribose-5-phosphate  (cytoplasm)
   Genes: RBK1

3. phosphoribosylpyrophosphate synthetase (arm)
   ATP + ribose-5-phosphate -> pmet_r_0916  (cytoplasm)
   Genes: (PRS1 and PRS2) or (PRS1 and PRS3) or (PRS1 and PRS4) or (PRS2 and PRS5) or (PRS4 and PRS5)

4. phosphoribosylpyrophosphate synthetase (No1)
   0.00042088 holo_prot_P32895 + 0.00042088 holo_prot_P38620 + pmet_r_0916 -> AMP + H+ + PRPP  (cytoplasm)
   Genes: PRS1 and PRS2

5. phosphoribosylpyrophosphate synthetase (No2)
   0.00042088 holo_prot_P32895 + 0.00042088 holo_prot_P38689 + pmet_r_0916 -> AMP + H+ + PRPP  (cytoplasm)
   Genes: PRS1 and PRS3

6. phosphoribosylpyrophosphate synthetase (No3)
   0.00042088 holo_prot_P32895 + 0.00042088 holo_prot_P38063 + pmet_r_0916 -> AMP + H+ + PRPP  (cytoplasm)
   Genes: PRS1 and PRS4

7. phosphoribosylpyrophosphate synthetase (No4)
   0.00042088 holo_prot_P38620 + 0.00042088 holo_prot_Q12265 + pmet_r_0916 -> AMP + H+ + PRPP  (cytoplasm)
   Genes: PRS2 and PRS5

8. phosphoribosylpyrophosphate synthetase (No5)
   0.00042088 holo_prot_P38063 + 0.00042088 holo_prot_Q12265 + pmet_r_0916 -> AMP + H+ + PRPP  (cytoplasm)
   Genes: PRS4 and PRS5

9. transketolase 1 (arm)
   D-xylulose 5-phosphate + ribose-5-phosphate -> pmet_r_1049  (cytoplasm)
   Genes: TKL2 or TKL1

10. transketolase 1 (No1)
   4.0258e-06 holo_prot_P33315 + pmet_r_1049 -> glyceraldehyde 3-phosphate + sedoheptulose 7-phosphate  (cytoplasm)
   Genes: TKL2

11. transaldolase (arm)
   glyceraldehyde 3-phosphate + sedoheptulose 7-phosphate -> pmet_r_1048  (cytoplasm)
   Genes: NQM1 or TAL1

12. transaldolase (No1)
   2.1368e-05 holo_prot_P53228 + pmet_r_1048 -> D-erythrose 4-phosphate + D-fructose 6-phosphate  (cytoplasm)
   Genes: NQM1

13. transketolase 2 (arm)
   D-erythrose 4-phosphate + D-xylulose 5-phosphate -> pmet_r_1050  (cytoplasm)
   Genes: TKL2 or TKL1

14. transketolase 2 (No1)
   4.0258e-06 holo_prot_P33315 + pmet_r_1050 -> D-fructose 6-phosphate + glyceraldehyde 3-phosphate  (cytoplasm)
   Genes: TKL2

15. phosphofructokinase (arm)
   ATP + D-fructose 6-phosphate -> pmet_r_0886  (cytoplasm)
   Genes: PFK2 or (PFK1 and PFK2)

16. phosphofructokinase (No1)
   7.7809e-07 holo_prot_P16862 + pmet_r_0886 -> ADP + D-fructose 1,6-bisphosphate + H+  (cytoplasm)
   Genes: PFK2

17. fructose-bisphosphatase (No1)
   D-fructose 1,6-bisphosphate + H2O + 3.9853e-06 holo_prot_P09201 -> D-fructose 6-phosphate + phosphate  (cytoplasm)
   Genes: FBP1

18. glucose-6-phosphate isomerase (reversible) (No1)
   D-fructose 6-phosphate + 4.0552e-07 holo_prot_P12709 -> D-glucose 6-phosphate  (cytoplasm)
   Genes: PGI1

19. glucose 6-phosphate dehydrogenase (No1)
   D-glucose 6-phosphate + NADP(+) + 4.3897e-07 holo_prot_P11412 -> 6-O-phosphono-D-glucono-1,5-lactone + H+ + NADPH  (cytoplasm)
   Genes: ZWF1

20. 6-phosphogluconolactonase (arm)
   6-O-phosphono-D-glucono-1,5-lactone + H2O -> pmet_r_0091  (cytoplasm)
   Genes: SOL4 or SOL3

21. 6-phosphogluconolactonase (No1)
   2.7778e-05 holo_prot_P53315 + pmet_r_0091 -> 6-phospho-D-gluconate + H+  (cytoplasm)
   Genes: SOL4

22. phosphogluconate dehydrogenase (arm)
   6-phospho-D-gluconate + NADP(+) -> pmet_r_0889  (cytoplasm)
   Genes: GND2 or GND1

23. phosphogluconate dehydrogenase (No1)
   7.6313e-06 holo_prot_P53319 + pmet_r_0889 -> CO2 + D-ribulose 5-phosphate + NADPH  (cytoplasm)
   Genes: GND2

24. ribose-5-phosphate isomerase (No1)
   D-ribulose 5-phosphate + 2.8935e-05 holo_prot_Q12189 -> ribose-5-phosphate  (cytoplasm)
   Genes: RKI1

25. phosphopentomutase (reversible) (arm)
   ribose-5-phosphate -> pmet_r_0907_REV  (cytoplasm)
   Genes: PGM1 or PGM2 or PRM15

26. phosphopentomutase (reversible) (No1)
   1.292e-06 holo_prot_P33401 + pmet_r_0907_REV -> alpha-D-ribose 1-phosphate(2-)  (cytoplasm)
   Genes: PGM1

27. phosphopentomutase (arm)
   alpha-D-ribose 1-phosphate(2-) -> pmet_r_0907  (cytoplasm)
   Genes: PGM1 or PGM2 or PRM15

28. phosphopentomutase (No1)
   1.292e-06 holo_prot_P33401 + pmet_r_0907 -> ribose-5-phosphate  (cytoplasm)
   Genes: PGM1

29. ribose-5-phosphate isomerase (reversible) (No1)
   ribose-5-phosphate + 2.8935e-05 holo_prot_Q12189 -> D-ribulose 5-phosphate  (cytoplasm)
   Genes: RKI1

30. ribulose 5-phosphate 3-epimerase (No1)
   D-ribulose 5-phosphate + 2.4474e-06 holo_prot_P46969 -> D-xylulose 5-phosphate  (cytoplasm)
   Genes: RPE1

31. ribulose 5-phosphate 3-epimerase (reversible) (No1)
   D-xylulose 5-phosphate + 2.4474e-06 holo_prot_P46969 -> D-ribulose 5-phosphate  (cytoplasm)
   Genes: RPE1

32. phosphopentomutase (No2)
   1.292e-06 holo_prot_P37012 + pmet_r_0907 -> ribose-5-phosphate  (cytoplasm)
   Genes: PGM2

33. phosphopentomutase (No3)
   1.6057e-06 holo_prot_Q03262 + pmet_r_0907 -> ribose-5-phosphate  (cytoplasm)
   Genes: PRM15

34. phosphopentomutase (reversible) (No2)
   1.292e-06 holo_prot_P37012 + pmet_r_0907_REV -> alpha-D-ribose 1-phosphate(2-)  (cytoplasm)
   Genes: PGM2

35. phosphopentomutase (reversible) (No3)
   1.6057e-06 holo_prot_Q03262 + pmet_r_0907_REV -> alpha-D-ribose 1-phosphate(2-)  (cytoplasm)
   Genes: PRM15

36. phosphogluconate dehydrogenase (No2)
   7.6313e-06 holo_prot_P38720 + pmet_r_0889 -> CO2 + D-ribulose 5-phosphate + NADPH  (cytoplasm)
   Genes: GND1

37. 6-phosphogluconolactonase (No2)
   2.7778e-05 holo_prot_P38858 + pmet_r_0091 -> 6-phospho-D-gluconate + H+  (cytoplasm)
   Genes: SOL3

38. glucose-6-phosphate isomerase (No1)
   D-glucose 6-phosphate + 4.0552e-07 holo_prot_P12709 -> D-fructose 6-phosphate  (cytoplasm)
   Genes: PGI1

39. transaldolase (reversible) (arm)
   D-erythrose 4-phosphate + D-fructose 6-phosphate -> pmet_r_1048_REV  (cytoplasm)
   Genes: NQM1 or TAL1 Closed in the default model.

40. transaldolase (reversible) (No1)
   1.213e-05 holo_prot_P53228 + pmet_r_1048_REV -> glyceraldehyde 3-phosphate + sedoheptulose 7-phosphate  (cytoplasm)
   Genes: NQM1

41. fructose-bisphosphate aldolase (reversible) (No1)
   dihydroxyacetone phosphate + glyceraldehyde 3-phosphate + 8.547e-06 holo_prot_P14540 -> D-fructose 1,6-bisphosphate  (cytoplasm)
   Genes: FBA1

42. fructose-bisphosphate aldolase (No1)
   D-fructose 1,6-bisphosphate + 8.547e-06 holo_prot_P14540 -> dihydroxyacetone phosphate + glyceraldehyde 3-phosphate  (cytoplasm)
   Genes: FBA1

43. D-fructose 1-phosphate D-glyceraldehyde-3-phosphate-lyase (reversible) (No1)
   D-glyceraldehyde + dihydroxyacetone phosphate -> D-fructose 1-phosphate  (cytoplasm)
   Genes: FBA1

44. D-fructose 1-phosphate D-glyceraldehyde-3-phosphate-lyase (No1)
   D-fructose 1-phosphate -> D-glyceraldehyde + dihydroxyacetone phosphate  (cytoplasm)
   Genes: FBA1

45. sedoheptulose 1,7-bisphosphate D-glyceraldehyde-3-phosphate-lyase (reversible) (No1)
   D-erythrose 4-phosphate + dihydroxyacetone phosphate -> sedoheptulose 1,7-bisphosphate  (cytoplasm)
   Genes: FBA1

46. sedoheptulose 1,7-bisphosphate D-glyceraldehyde-3-phosphate-lyase (No1)
   sedoheptulose 1,7-bisphosphate -> D-erythrose 4-phosphate + dihydroxyacetone phosphate  (cytoplasm)
   Genes: FBA1

47. transketolase 1 (reversible) (arm)
   glyceraldehyde 3-phosphate + sedoheptulose 7-phosphate -> pmet_r_1049_REV  (cytoplasm)
   Genes: TKL2 or TKL1

48. transketolase 1 (reversible) (No1)
   4.0258e-06 holo_prot_P33315 + pmet_r_1049_REV -> D-xylulose 5-phosphate + ribose-5-phosphate  (cytoplasm)
   Genes: TKL2

49. transketolase 1 (reversible) (No2)
   4.0258e-06 holo_prot_P23254 + pmet_r_1049_REV -> D-xylulose 5-phosphate + ribose-5-phosphate  (cytoplasm)
   Genes: TKL1

50. transketolase 2 (reversible) (arm)
   D-fructose 6-phosphate + glyceraldehyde 3-phosphate -> pmet_r_1050_REV  (cytoplasm)
   Genes: TKL2 or TKL1

51. transketolase 2 (reversible) (No1)
   4.0258e-06 holo_prot_P33315 + pmet_r_1050_REV -> D-erythrose 4-phosphate + D-xylulose 5-phosphate  (cytoplasm)
   Genes: TKL2

52. transketolase 2 (reversible) (No2)
   4.0258e-06 holo_prot_P23254 + pmet_r_1050_REV -> D-erythrose 4-phosphate + D-xylulose 5-phosphate  (cytoplasm)
   Genes: TKL1

53. phosphofructokinase (s7p) (arm)
   ATP + sedoheptulose 7-phosphate -> pmet_r_0887  (cytoplasm)
   Genes: PFK2 or (PFK1 and PFK2)

54. phosphofructokinase (s7p) (No1)
   7.7809e-07 holo_prot_P16862 + pmet_r_0887 -> ADP + H+ + sedoheptulose 1,7-bisphosphate  (cytoplasm)
   Genes: PFK2

55. phosphofructokinase (s7p) (No2)
   4.3268e-07 holo_prot_P16861 + 4.3268e-07 holo_prot_P16862 + pmet_r_0887 -> ADP + H+ + sedoheptulose 1,7-bisphosphate  (cytoplasm)
   Genes: PFK1 and PFK2

56. transaldolase (reversible) (No2)
   3.7037e-06 holo_prot_P15019 + pmet_r_1048_REV -> glyceraldehyde 3-phosphate + sedoheptulose 7-phosphate  (cytoplasm)
   Genes: TAL1

57. phosphoglucomutase (arm)
   D-glucose 6-phosphate -> pmet_r_0888  (cytoplasm)
   Genes: PGM2 or PGM1

58. phosphoglucomutase (No1)
   1.292e-06 holo_prot_P37012 + pmet_r_0888 -> D-glucose 1-phosphate  (cytoplasm)
   Genes: PGM2

59. phosphoglucomutase (reversible) (arm)
   D-glucose 1-phosphate -> pmet_r_0888_REV  (cytoplasm)
   Genes: PGM2 or PGM1

60. phosphoglucomutase (reversible) (No1)
   1.292e-06 holo_prot_P37012 + pmet_r_0888_REV -> D-glucose 6-phosphate  (cytoplasm)
   Genes: PGM2

61. phosphoglucomutase (reversible) (No2)
   1.292e-06 holo_prot_P33401 + pmet_r_0888_REV -> D-glucose 6-phosphate  (cytoplasm)
   Genes: PGM1

62. phosphoglucomutase (No2)
   1.292e-06 holo_prot_P33401 + pmet_r_0888 -> D-glucose 1-phosphate  (cytoplasm)
   Genes: PGM1

63. phosphofructokinase (No2)
   4.3268e-07 holo_prot_P16861 + 4.3268e-07 holo_prot_P16862 + pmet_r_0886 -> ADP + D-fructose 1,6-bisphosphate + H+  (cytoplasm)
   Genes: PFK1 and PFK2

64. transketolase 2 (No2)
   4.0258e-06 holo_prot_P23254 + pmet_r_1050 -> D-fructose 6-phosphate + glyceraldehyde 3-phosphate  (cytoplasm)
   Genes: TKL1

65. transaldolase (No2)
   7.8027e-06 holo_prot_P15019 + pmet_r_1048 -> D-erythrose 4-phosphate + D-fructose 6-phosphate  (cytoplasm)
   Genes: TAL1

66. transketolase 1 (No2)
   4.0258e-06 holo_prot_P23254 + pmet_r_1049 -> glyceraldehyde 3-phosphate + sedoheptulose 7-phosphate  (cytoplasm)
   Genes: TKL1

Genes: SOL4, SOL3, FBA1, RBK1, FBP1, ZWF1, PGI1, PFK2, PFK1, PGM2, PGM1, GND2, GND1, PRM15, PRS1, PRS2, PRS3, PRS4, PRS5, RKI1, RPE1, NQM1, TAL1, TKL2, TKL1

Subsystem: Pentose phosphate pathway